Pyridoxine 5'-phosphate biosynthesis in Arsukibacterium tuosuense

Class: Cofactor biosynthesis. Proteins placed by automatic annotation (unreviewed entries).

Sub-pathway: pyridoxine 5'-phosphate from D-erythrose 4-phosphate
Step 1 of 5: erythrose-4-phosphate dehydrogenase (EC 1.2.1.72). Genes: epd (SAMN06297280_1953, A0A285IXR3)
  D-erythrose 4-phosphate + NAD(+) + H2O = 4-phospho-D-erythronate + NADH + 2 H(+) [RHEA:12056]
Step 2 of 5: 4-phosphoerythronate dehydrogenase (EC 1.1.1.290). Genes: pdxB (SAMN06297280_2858, A0A285J536)
  4-phospho-D-erythronate + NAD(+) = (R)-3-hydroxy-2-oxo-4-phosphooxybutanoate + NADH + H(+) [RHEA:18829]
Step 3 of 5: phosphoserine transaminase (EC 2.6.1.52). Genes: serC (SAMN06297280_0322, A0A285I3L7)
  O-phospho-L-serine + 2-oxoglutarate = 3-phosphooxypyruvate + L-glutamate [RHEA:14329]
  4-(phosphooxy)-L-threonine + 2-oxoglutarate = (R)-3-hydroxy-2-oxo-4-phosphooxybutanoate + L-glutamate [RHEA:16573]
Step 4 of 5: 4-hydroxythreonine-4-phosphate dehydrogenase (EC 1.1.1.262). Genes: pdxA (SAMN06297280_0032, A0A285JIV6)
  4-(phosphooxy)-L-threonine + NAD(+) = 3-amino-2-oxopropyl phosphate + CO2 + NADH [RHEA:32275]
Step 5 of 5: pyridoxine 5'-phosphate synthase (EC 2.6.99.2). Genes: pdxJ (SAMN06297280_2313, A0A285J193)
  3-amino-2-oxopropyl phosphate + 1-deoxy-D-xylulose 5-phosphate = pyridoxine 5'-phosphate + phosphate + 2 H2O + H(+) [RHEA:15265]
